Pathway: Monobactam biosynthesis - Luteibacter anthropi
KEGG pathway lanh00261
Organism: Luteibacter anthropi (Prokaryotes > Bacteria > other Gammaproteobacteria > Luteibacter)
Derived from the reference map by orthology, which does not show that the pathway is active here.
Class: Metabolism > Biosynthesis of other secondary metabolites

Monobactams are beta-lactam antibiotics containing a monocyclic beta-lactam nucleus, which is structurally different from penicillin and cephalosporin core structures with another fused ring. This diagram shows biosynthesis of nocardicin A, a naturally occurring monobactam, via the pentapeptide formed by condensation of L-4-hydroxyphenylglycine (L-pHPG), L-arginine and L-serine. Other naturally occurring monobactams are also shown but the biosynthetic pathway is not yet fully characterized. Sulfazecin and other 3-aminomonobactamic acid derivatives are derived from serine or threonine, and tabtoxinine-beta-lactam is a phytotoxin. Aztreonam, a synthetic monobactam originally isolated as SQ 26,180 from Chromobacterium violaceum, is the first clinically used monobactam.

## Reactions
  L-Aspartate => 4-Phospho-L-aspartate. ATP + L-Aspartate <=> ADP + 4-Phospho-L-aspartate (R00480, EC 2.7.2.4). Catalysed by bifunctional diaminopimelate decarboxylase / aspartate kinase: KR767_11535.
  Sulfate => Adenylyl sulfate. ATP + Sulfate <=> Diphosphate + Adenylyl sulfate (R00529, EC 2.7.7.4). Catalysed by sulfate adenylyltransferase: KR767_07900.
  Pyruvate + L-Aspartate 4-semialdehyde => (2S,4S)-4-Hydroxy-2,3,4,5-tetrahydrodipicolinate. L-Aspartate 4-semialdehyde + Pyruvate <=> (2S,4S)-4-Hydroxy-2,3,4,5-tetrahydrodipicolinate + H2O (R10147, EC 4.3.3.7). Catalysed by 4-hydroxy-tetrahydrodipicolinate synthase: dapA (KR767_13560).
  (2S,4S)-4-Hydroxy-2,3,4,5-tetrahydrodipicolinate => 2,3,4,5-Tetrahydrodipicolinate. 2,3,4,5-Tetrahydrodipicolinate + NAD+ + H2O <=> (2S,4S)-4-Hydroxy-2,3,4,5-tetrahydrodipicolinate + NADH + H+ (R04198, EC 1.17.1.8). Catalysed by 4-hydroxy-tetrahydrodipicolinate reductase: dapB (KR767_18565).
  (2S,4S)-4-Hydroxy-2,3,4,5-tetrahydrodipicolinate => 2,3,4,5-Tetrahydrodipicolinate. 2,3,4,5-Tetrahydrodipicolinate + NADP+ + H2O <=> (2S,4S)-4-Hydroxy-2,3,4,5-tetrahydrodipicolinate + NADPH + H+ (R04199, EC 1.17.1.8). Catalysed by 4-hydroxy-tetrahydrodipicolinate reductase: dapB.

## Other genes on the map
  KR767_15120: aspartate-semialdehyde dehydrogenase [K00133; EC 1.2.1.11]
